# Lactobacillus acidophilus NCTC13720

Carbohydrate-active enzymes of this genome, by CAZy family (locus or protein name [GenBank protein]).
Taxonomy ID: 1579
Lineage: cellular organisms; Bacteria; Bacillati; Bacillota; Bacilli; Lactobacillales; Lactobacillaceae; Lactobacillus
Glycoside Hydrolases (GH) in 40 proteins; GlycosylTransferases (GT) in 32 proteins; Polysaccharide Lyases (PL) in 1 proteins; Carbohydrate Esterases (CE) in 2 proteins; Carbohydrate-Binding Modules (CBM) in 2 proteins

GH1
  NCTC13720_00199 (Bglh_1) [VEF34580.1]
  NCTC13720_01733 (Bgla1) [VEF36428.1]
  NCTC13720_00351 (Lacg_1) [VEF34765.1]
  NCTC13720_00548 (BglC) [VEF34992.1]
  NCTC13720_00518 (Bglh_3) [VEF34955.1]
  NCTC13720_01145 (Pbg7) [VEF35727.1]
  NCTC13720_00194 (BglA) [VEF34573.1]
  NCTC13720_00205 (Bglh_2) [VEF34587.1]
  NCTC13720_00511 (Lacg_2) [VEF34946.1]
GH2
  NCTC13720_01035 (Uida_2) (fragment) [VEF35595.1]
  NCTC13720_01034 (Uida_1) (fragment) [VEF35594.1]
GH3
  NCTC13720_01926 (YbbD) [VEF36649.1]
GH4
  NCTC13720_01722 (SimA) [VEF36415.1]
GH8
  NCTC13720_00082 [VEF34435.1]
GH13
  NCTC13720_00224 (Mall_1) [VEF34609.1]
  NCTC13720_00571 (TreA) [VEF35020.1]
  NCTC13720_00232 (DexB) [VEF34619.1]
  NCTC13720_00555 (Mall_2) [VEF35001.1]
GH25
  NCTC13720_01535 (LyC) [VEF36244.1]
  NCTC13720_00709 [VEF35195.1]
  NCTC13720_00163 (fragment) [VEF34536.1]
  NCTC13720_00616 [VEF35076.1]
  NCTC13720_00164 (fragment) [VEF34537.1]
GH29
  NCTC13720_01946 [VEF36686.1]
GH31
  NCTC13720_01789 (Yici_4) [VEF36495.1]
  NCTC13720_00557 (Yici_3) [VEF35004.1]
  NCTC13720_00549 (Yici_2) [VEF34994.1]
  NCTC13720_00115 (Yici_1) [VEF34475.1]
GH32
  NCTC13720_01837 (ScrB) [VEF36554.1]
GH36
  NCTC13720_00264 (RafA) [VEF34659.1]
GH42
  NCTC13720_00550 (GanA) [VEF34995.1]
  NCTC13720_00520 (YesZ) [VEF34958.1]
GH65
  NCTC13720_00226 (KojP) [VEF34611.1]
GH68
  NCTC13720_01295 (fragment) [VEF35912.1]
  NCTC13720_01294 (SacB) (fragment) [VEF35911.1]
GH73
  NCTC13720_01579 (LytG) [VEF36311.1]
  NCTC13720_00162 [VEF34535.1]
GH170
  NCTC13720_01808 [VEF36519.1]
GHnc
  NCTC13720_00700 (IaP) [VEF35182.1]
GT2
  NCTC13720_00099 (Pgac_2) [VEF34456.1]
  NCTC13720_01176 (HyaD) [VEF35767.1]
  NCTC13720_01591 [VEF36325.1]
  NCTC13720_01174 (IcaA) [VEF35764.1]
  NCTC13720_00176 (YfdH) [VEF34552.1]
  NCTC13720_00081 (Pgac_1) [VEF34434.1]
  NCTC13720_01556 (KfoC) [VEF36275.1]
GT4
  NCTC13720_00900 [VEF35429.1]
  NCTC13720_01650 (MfpsA) [VEF36365.1]
  NCTC13720_01564 (TagE) [VEF36291.1]
  NCTC13720_01592 (Msha_1) [VEF36326.1]
  NCTC13720_01175 (PimB) [VEF35766.1]
  NCTC13720_01649 (Msha_2) [VEF36364.1]
GT8
  NCTC13720_00057 (Gspa_1) [VEF34406.1]
  NCTC13720_01558 (Gspa_4) [VEF36279.1]
  NCTC13720_01559 (fragment) [VEF36281.1]
  NCTC13720_01563 [VEF36289.1]
  NCTC13720_00059 [VEF34408.1]
  NCTC13720_00058 (Gspa_2) [VEF34407.1]
GT8+GT101
  NCTC13720_01557 (Gspa_3) [VEF36277.1]
GT26
  NCTC13720_01593 (TagA) [VEF36327.1]
GT28
  NCTC13720_01229 (MurG) [VEF35836.1]
GT32
  NCTC13720_01583 [VEF36315.1]
GT51
  NCTC13720_00440 (PbpD) [VEF34871.1]
  NCTC13720_00956 (Pona_1) [VEF35500.1]
  NCTC13720_01490 (Pona_2) [VEF36169.1]
GT111
  NCTC13720_01177 (fragment) [VEF35768.1]
GT113
  NCTC13720_01555 [VEF36273.1]
GT119
  NCTC13720_01205 (FtsW) [VEF35805.1]
  NCTC13720_01260 (RodA) [VEF35873.1]
GT131
  NCTC13720_01173 [VEF35763.1]
PL4
  NCTC13720_00525 (RhiE) [VEF34964.1]
CE7
  NCTC13720_00523 (CaH) [VEF34961.1]
CE9
  NCTC13720_00118 (NagA) [VEF34479.1]
CBM34+GH13
  NCTC13720_00225 (BbmA) [VEF34610.1]
CBM50
  NCTC13720_01113 [VEF35688.1]